Organism: Caenorhabditis remanei. Proteins placed by automatic annotation (unreviewed entries).

Member: deoxyhypusine monooxygenase (EC 1.14.99.29). Genes: Cre-tag-242 (CRE_02214, E3LFP3), FL82_05408 (A0A261AYJ8)
  [eIF5A protein]-deoxyhypusine + AH2 + O2 = [eIF5A protein]-hypusine + A + H2O [RHEA:14101]

Pathway: eIF5A hypusination (protein modification) in Caenorhabditis remanei.
